Coenzyme metabolism > prenylquinone biosynthesis > solanesyl diphosphate synthase activities > trans-long-chain prenyl diphosphate synthase (PPPS)
Erigeron canadensis, MapMan bin assignment (PLAZA 5.0)

Identifier: 7.8.2.2
Parent bin: Coenzyme metabolism > prenylquinone biosynthesis > solanesyl diphosphate synthase activities

Genes assigned to this bin (1):
- ECA240G4835
